EMBL GEMs Chitinophaga pinensis DSM 2588: Glutamate metabolism
Organism: Chitinophaga pinensis DSM 2588
6 reactions and 7 genes.
The model file names no subsystems; reactions are grouped by the subsystem or pathway that their identifiers have in BiGG, VMH, KEGG or MetaCyc, so a group may be only a fragment of its pathway.

1. Glutaminase, EC 6.3.5.5
   L-Glutamine + H2O → L-Glutamate + Ammonium  (periplasm)
   Genes: WP_012787923.1

2. Glutamine synthetase, EC 6.3.1.2
   ATP + L-Glutamate + Ammonium → ADP + L-Glutamine + H+ + Phosphate  (cytosol)
   Genes: WP_012789334.1 or WP_012794774.1

3. Glutaminase, EC 6.3.5.5
   L-Glutamine + H2O → L-Glutamate + Ammonium  (cytosol)
   Genes: WP_012794612.1

4. Glutamate dehydrogenase  NAD, EC 1.4.1.4
   L-Glutamate + H2O + Nicotinamide adenine dinucleotide → 2-Oxoglutarate + H+ + Nicotinamide adenine dinucleotide - reduced + Ammonium  (cytosol)
   Genes: WP_012789198.1

5. Glutamate dehydrogenase (NADP), EC 1.4.1.4
   L-Glutamate + H2O + Nicotinamide adenine dinucleotide phosphate ⇌ 2-Oxoglutarate + H+ + Nicotinamide adenine dinucleotide phosphate - reduced + Ammonium  (cytosol)
   Genes: WP_012789198.1

6. Glutamate synthase (NADPH), EC 1.4.1.13
   2-Oxoglutarate + L-Glutamine + H+ + Nicotinamide adenine dinucleotide phosphate - reduced → 2 L-Glutamate + Nicotinamide adenine dinucleotide phosphate  (cytosol)
   Genes: WP_012788404.1 and WP_012788405.1